Fatty acid beta-oxidation in Lentzea guizhouensis

Class: Lipid metabolism. Proteins placed by automatic annotation (unreviewed entries).

Member: 3-hydroxyacyl-CoA dehydrogenase (EC 1.1.1.35). Genes: BBK82_01105 (A0A1B2HAY1), BBK82_23595 (A0A1B2HZ45)
  a (3S)-3-hydroxyacyl-CoA + NAD(+) = a 3-oxoacyl-CoA + NADH + H(+) [RHEA:22432]
